Glycine, serine, alanine, and threonine metabolism in Frankia alni ACN14a ACN14A
Subsystem of EMBL GEMs Frankia alni ACN14a ACN14A, a genome-scale metabolic model of Frankia alni ACN14a ACN14A. It holds 4 reactions and 4 genes.
The model file names no subsystems; reactions are grouped by the subsystem or pathway that their identifiers have in BiGG, VMH, KEGG or MetaCyc, so a group may be only a fragment of its pathway.

1. Glycine C acetyltransferase  irreversible, EC 2.3.1.37
   L-2-Amino-3-oxobutanoate + CoA -> Acetyl-CoA + Glycine  (cytosol)
   Genes: WP_041939792.1

2. HSDx, EC 1.1.1.3
   L-Homoserine + NAD+ <-> L-Aspartate 4-semialdehyde + H+ + NADH  (cytosol)
   Genes: WP_011607009.1

3. L-allo-Threonine Aldolase, EC 4.1.2.5
   L-Allo-threonine -> Acetaldehyde + Glycine  (cytosol)
   Genes: WP_011607001.1 or WP_083866672.1

4. Threonine aldolase, EC 4.1.2.5
   L-Threonine -> Acetaldehyde + Glycine  (cytosol)
   Genes: WP_011607001.1 or WP_083866672.1

Genes: WP_041939792.1, WP_011607009.1, WP_011607001.1, WP_083866672.1